EMBL GEMs Streptacidiphilus melanogenes NBRC 103184: Butanoate metabolism
Organism: Streptacidiphilus melanogenes NBRC 103184
3 reactions and 6 genes.
The model file names no subsystems; reactions are grouped by the subsystem or pathway that their identifiers have in BiGG, VMH, KEGG or MetaCyc, so a group may be only a fragment of its pathway.

reaction | equation | compartment | EC | gene rule | PMID
ACTD: Acetoin dehydrogenase | Nicotinamide adenine dinucleotide + R Acetoin => H+ + Nicotinamide adenine dinucleotide - reduced + Diacetyl | cytosol | 1.1.1.303 | WP_042385623.1 | -
ACTDa: Acetoin dehydrogenase | Nicotinamide adenine dinucleotide phosphate + R Acetoin => H+ + Nicotinamide adenine dinucleotide phosphate - reduced + Diacetyl | cytosol | - | WP_042385623.1 | -
HCO3E: HCO3 equilibration reaction | CO2 + H2O <=> H+ + Bicarbonate | cytosol | 4.2.1.1 | WP_042381009.1 or WP_042385169.1 or WP_042391073.1 or WP_052434942.1 or WP_084725834.1 (can also be spontaneous) | -